# Vancomycin resistance - Campylobacter lari RM2100
KEGG pathway cla01502
Organism: Campylobacter lari RM2100 (Prokaryotes > Bacteria > Campylobacterota > Campylobacter)
Derived from the reference map by orthology, which does not show that the pathway is active here.
Class: Human Diseases > Drug resistance: antimicrobial

Genes
  ddlA (CLA_0634): D-alanine--D-alanine ligase [K01921; EC 6.3.2.4]
  alr (CLA_1133): alanine racemase [K01775; EC 5.1.1.1]
  murF (CLA_0637): D-alanyl-D-alanine-adding enzyme [K01929; EC 6.3.2.10]
  mraY (CLA_0267): phospho-N-acetylmuramoyl-pentapeptide transferase [K01000; EC 2.7.8.13]
  murG (CLA_0748): N-acetylglucosaminyl transferase [K02563; EC 2.4.1.227]
